A KEGG organism pathway
Organism: Metabacillus dongyingensis (Prokaryotes > Bacteria > Bacilli > Metabacillus)
Projected from a reference pathway through KEGG orthologs, so not all of it need apply to this organism.

Reaction sequence 1
Step 1: Acetyl-[acyl-carrier protein] + Malonyl-[acyl-carrier protein] => Acetoacetyl-[acp]. Acetyl-[acyl-carrier protein] + Malonyl-[acyl-carrier protein] <=> Acetoacetyl-[acp] + CO2 + Acyl-carrier protein (R04355, EC 2.3.1.179). Catalysed by 3-oxoacyl-[acyl-carrier-protein] synthase II: fabF (K8L98_20560), fabF (K8L98_05480), fabF (K8L98_05825).
Step 2: Acetoacetyl-[acp] <=> (3R)-3-Hydroxybutanoyl-[acyl-carrier protein]. (3R)-3-Hydroxybutanoyl-[acyl-carrier protein] + NADP+ <=> Acetoacetyl-[acp] + NADPH + H+ (R04533, EC 1.1.1.100). Catalysed by 3-oxoacyl-[acyl-carrier protein] reductase: K8L98_06995, K8L98_09425, fabG (K8L98_10835), K8L98_11340, K8L98_13875, K8L98_14880, K8L98_19125, K8L98_23295.
Step 3: (3R)-3-Hydroxybutanoyl-[acyl-carrier protein] <=> But-2-enoyl-[acyl-carrier protein]. (3R)-3-Hydroxybutanoyl-[acyl-carrier protein] <=> But-2-enoyl-[acyl-carrier protein] + H2O (R04428, EC 4.2.1.59). Catalysed by 3-hydroxyacyl-[acyl-carrier-protein] dehydratase: fabZ (K8L98_23540).
Step 4: But-2-enoyl-[acyl-carrier protein] <=> Butyryl-[acp]. Butyryl-[acp] + NAD+ <=> But-2-enoyl-[acyl-carrier protein] + NADH + H+ (R04429, EC 1.3.1.9). Catalysed by enoyl-[acyl-carrier protein] reductase I: fabI (K8L98_06050). Alternatively: Butyryl-[acp] + NADP+ <=> But-2-enoyl-[acyl-carrier protein] + NADPH + H+ (R04430, EC 1.3.1.10, 1.3.1.104). Catalysed by enoyl-[acyl-carrier protein] reductase I: fabI; enoyl-[acyl-carrier protein] reductase III: fabL (K8L98_03440).
Step 5: Butyryl-[acp] + Malonyl-[acyl-carrier protein] => 3-Oxohexanoyl-[acp]. Butyryl-[acp] + Malonyl-[acyl-carrier protein] <=> 3-Oxohexanoyl-[acp] + CO2 + Acyl-carrier protein (R04952, EC 2.3.1.179). Catalysed by 3-oxoacyl-[acyl-carrier-protein] synthase II: fabF.
Step 6: 3-Oxohexanoyl-[acp] <=> (3R)-3-Hydroxyhexanoyl-[acyl-carrier protein]. (3R)-3-Hydroxyhexanoyl-[acyl-carrier protein] + NADP+ <=> 3-Oxohexanoyl-[acp] + NADPH + H+ (R04953, EC 1.1.1.100). Catalysed by 3-oxoacyl-[acyl-carrier protein] reductase: K8L98_06995, K8L98_09425, fabG, K8L98_11340, K8L98_13875, K8L98_14880, K8L98_19125, K8L98_23295.
Step 7: (3R)-3-Hydroxyhexanoyl-[acyl-carrier protein] <=> trans-Hex-2-enoyl-[acp]. (3R)-3-Hydroxyhexanoyl-[acyl-carrier protein] <=> trans-Hex-2-enoyl-[acp] + H2O (R04954, EC 4.2.1.59). Catalysed by 3-hydroxyacyl-[acyl-carrier-protein] dehydratase: fabZ.
Step 8: trans-Hex-2-enoyl-[acp] <=> Hexanoyl-[acp]. Hexanoyl-[acp] + NAD+ <=> trans-Hex-2-enoyl-[acp] + NADH + H+ (R04955, EC 1.3.1.9). Catalysed by enoyl-[acyl-carrier protein] reductase I: fabI. Alternatively: Hexanoyl-[acp] + NADP+ <=> trans-Hex-2-enoyl-[acp] + NADPH + H+ (R04956, EC 1.3.1.10, 1.3.1.104). Catalysed by enoyl-[acyl-carrier protein] reductase I: fabI; enoyl-[acyl-carrier protein] reductase III: fabL.
Step 9: Hexanoyl-[acp] + Malonyl-[acyl-carrier protein] => 3-Oxooctanoyl-[acp]. Hexanoyl-[acp] + Malonyl-[acyl-carrier protein] <=> 3-Oxooctanoyl-[acp] + CO2 + Acyl-carrier protein (R04957, EC 2.3.1.179). Catalysed by 3-oxoacyl-[acyl-carrier-protein] synthase II: fabF.
Step 10: 3-Oxooctanoyl-[acp] <=> (3R)-3-Hydroxyoctanoyl-[acyl-carrier protein]. (3R)-3-Hydroxyoctanoyl-[acyl-carrier protein] + NADP+ <=> 3-Oxooctanoyl-[acp] + NADPH + H+ (R04536, EC 1.1.1.100). Catalysed by 3-oxoacyl-[acyl-carrier protein] reductase: K8L98_06995, K8L98_09425, fabG, K8L98_11340, K8L98_13875, K8L98_14880, K8L98_19125, K8L98_23295.
Step 11: (3R)-3-Hydroxyoctanoyl-[acyl-carrier protein] <=> trans-Oct-2-enoyl-[acp]. (3R)-3-Hydroxyoctanoyl-[acyl-carrier protein] <=> trans-Oct-2-enoyl-[acp] + H2O (R04537, EC 4.2.1.59). Catalysed by 3-hydroxyacyl-[acyl-carrier-protein] dehydratase: fabZ.
Step 12: trans-Oct-2-enoyl-[acp] <=> Octanoyl-[acp]. Octanoyl-[acp] + NAD+ <=> trans-Oct-2-enoyl-[acp] + NADH + H+ (R04958, EC 1.3.1.9). Catalysed by enoyl-[acyl-carrier protein] reductase I: fabI. Alternatively: Octanoyl-[acp] + NADP+ <=> trans-Oct-2-enoyl-[acp] + NADPH + H+ (R04959, EC 1.3.1.10, 1.3.1.104). Catalysed by enoyl-[acyl-carrier protein] reductase I: fabI; enoyl-[acyl-carrier protein] reductase III: fabL.
Step 13: Octanoyl-[acp] + Malonyl-[acyl-carrier protein] => 3-Oxodecanoyl-[acp]. Octanoyl-[acp] + Malonyl-[acyl-carrier protein] <=> 3-Oxodecanoyl-[acp] + CO2 + Acyl-carrier protein (R04960, EC 2.3.1.179). Catalysed by 3-oxoacyl-[acyl-carrier-protein] synthase II: fabF.
Step 14: 3-Oxodecanoyl-[acp] <=> (3R)-3-Hydroxydecanoyl-[acyl-carrier protein]. (3R)-3-Hydroxydecanoyl-[acyl-carrier protein] + NADP+ <=> 3-Oxodecanoyl-[acp] + NADPH (R04534, EC 1.1.1.100). Catalysed by 3-oxoacyl-[acyl-carrier protein] reductase: K8L98_06995, K8L98_09425, fabG, K8L98_11340, K8L98_13875, K8L98_14880, K8L98_19125, K8L98_23295.
Step 15: (3R)-3-Hydroxydecanoyl-[acyl-carrier protein] <=> trans-Dec-2-enoyl-[acp]. (3R)-3-Hydroxydecanoyl-[acyl-carrier protein] <=> trans-Dec-2-enoyl-[acp] + H2O (R04535, EC 4.2.1.59). Catalysed by 3-hydroxyacyl-[acyl-carrier-protein] dehydratase: fabZ.
Step 16: trans-Dec-2-enoyl-[acp] <=> Decanoyl-[acp]. Decanoyl-[acp] + NAD+ <=> trans-Dec-2-enoyl-[acp] + NADH + H+ (R04961, EC 1.3.1.9). Catalysed by enoyl-[acyl-carrier protein] reductase I: fabI. Alternatively: Decanoyl-[acp] + NADP+ <=> trans-Dec-2-enoyl-[acp] + NADPH + H+ (R04962, EC 1.3.1.10, 1.3.1.104). Catalysed by enoyl-[acyl-carrier protein] reductase I: fabI; enoyl-[acyl-carrier protein] reductase III: fabL.
Step 17: Decanoyl-[acp] + Malonyl-[acyl-carrier protein] => 3-Oxododecanoyl-[acp]. Decanoyl-[acp] + Malonyl-[acyl-carrier protein] <=> 3-Oxododecanoyl-[acp] + CO2 + Acyl-carrier protein (R04963, EC 2.3.1.179). Catalysed by 3-oxoacyl-[acyl-carrier-protein] synthase II: fabF.
Step 18: 3-Oxododecanoyl-[acp] <=> (3R)-3-Hydroxydodecanoyl-[acyl-carrier protein]. (3R)-3-Hydroxydodecanoyl-[acyl-carrier protein] + NADP+ <=> 3-Oxododecanoyl-[acp] + NADPH + H+ (R04964, EC 1.1.1.100). Catalysed by 3-oxoacyl-[acyl-carrier protein] reductase: K8L98_06995, K8L98_09425, fabG, K8L98_11340, K8L98_13875, K8L98_14880, K8L98_19125, K8L98_23295.
Step 19: (3R)-3-Hydroxydodecanoyl-[acyl-carrier protein] <=> trans-Dodec-2-enoyl-[acp]. (3R)-3-Hydroxydodecanoyl-[acyl-carrier protein] <=> trans-Dodec-2-enoyl-[acp] + H2O (R04965, EC 4.2.1.59). Catalysed by 3-hydroxyacyl-[acyl-carrier-protein] dehydratase: fabZ.
Step 20: trans-Dodec-2-enoyl-[acp] <=> Dodecanoyl-[acyl-carrier protein]. Dodecanoyl-[acyl-carrier protein] + NAD+ <=> trans-Dodec-2-enoyl-[acp] + NADH + H+ (R04724, EC 1.3.1.9). Catalysed by enoyl-[acyl-carrier protein] reductase I: fabI. Alternatively: Dodecanoyl-[acyl-carrier protein] + NADP+ <=> trans-Dodec-2-enoyl-[acp] + NADPH + H+ (R04725, EC 1.3.1.10, 1.3.1.104). Catalysed by enoyl-[acyl-carrier protein] reductase I: fabI; enoyl-[acyl-carrier protein] reductase III: fabL.
Step 21: Dodecanoyl-[acyl-carrier protein] + Malonyl-[acyl-carrier protein] => 3-Oxotetradecanoyl-[acp]. Dodecanoyl-[acyl-carrier protein] + Malonyl-[acyl-carrier protein] <=> 3-Oxotetradecanoyl-[acp] + CO2 + Acyl-carrier protein (R04726, EC 2.3.1.179). Catalysed by 3-oxoacyl-[acyl-carrier-protein] synthase II: fabF.
Step 22: 3-Oxotetradecanoyl-[acp] <=> (3R)-3-Hydroxytetradecanoyl-[acyl-carrier protein]. (3R)-3-Hydroxytetradecanoyl-[acyl-carrier protein] + NADP+ <=> 3-Oxotetradecanoyl-[acp] + NADPH + H+ (R04566, EC 1.1.1.100). Catalysed by 3-oxoacyl-[acyl-carrier protein] reductase: K8L98_06995, K8L98_09425, fabG, K8L98_11340, K8L98_13875, K8L98_14880, K8L98_19125, K8L98_23295.
Step 23: (3R)-3-Hydroxytetradecanoyl-[acyl-carrier protein] <=> trans-Tetradec-2-enoyl-[acp]. (3R)-3-Hydroxytetradecanoyl-[acyl-carrier protein] <=> trans-Tetradec-2-enoyl-[acp] + H2O (R04568, EC 4.2.1.59). Catalysed by 3-hydroxyacyl-[acyl-carrier-protein] dehydratase: fabZ.
Step 24: trans-Tetradec-2-enoyl-[acp] <=> Tetradecanoyl-[acp]. Tetradecanoyl-[acp] + NAD+ <=> trans-Tetradec-2-enoyl-[acp] + NADH + H+ (R04966, EC 1.3.1.9). Catalysed by enoyl-[acyl-carrier protein] reductase I: fabI. Alternatively: Tetradecanoyl-[acp] + NADP+ <=> trans-Tetradec-2-enoyl-[acp] + NADPH + H+ (R04967, EC 1.3.1.10, 1.3.1.104). Catalysed by enoyl-[acyl-carrier protein] reductase I: fabI; enoyl-[acyl-carrier protein] reductase III: fabL.
Step 25: Tetradecanoyl-[acp] + Malonyl-[acyl-carrier protein] => 3-Oxohexadecanoyl-[acp]. Tetradecanoyl-[acp] + Malonyl-[acyl-carrier protein] <=> 3-Oxohexadecanoyl-[acp] + CO2 + Acyl-carrier protein (R04968, EC 2.3.1.179). Catalysed by 3-oxoacyl-[acyl-carrier-protein] synthase II: fabF.
Step 26: 3-Oxohexadecanoyl-[acp] <=> (3R)-3-Hydroxypalmitoyl-[acyl-carrier protein]. (3R)-3-Hydroxypalmitoyl-[acyl-carrier protein] + NADP+ <=> 3-Oxohexadecanoyl-[acp] + NADPH + H+ (R04543, EC 1.1.1.100). Catalysed by 3-oxoacyl-[acyl-carrier protein] reductase: K8L98_06995, K8L98_09425, fabG, K8L98_11340, K8L98_13875, K8L98_14880, K8L98_19125, K8L98_23295.
Step 27: (3R)-3-Hydroxypalmitoyl-[acyl-carrier protein] <=> trans-Hexadec-2-enoyl-[acp]. (3R)-3-Hydroxypalmitoyl-[acyl-carrier protein] <=> trans-Hexadec-2-enoyl-[acp] + H2O (R04544, EC 4.2.1.59). Catalysed by 3-hydroxyacyl-[acyl-carrier-protein] dehydratase: fabZ.
Step 28: trans-Hexadec-2-enoyl-[acp] <=> Hexadecanoyl-[acp]. Hexadecanoyl-[acp] + NAD+ <=> trans-Hexadec-2-enoyl-[acp] + NADH + H+ (R04969, EC 1.3.1.9). Catalysed by enoyl-[acyl-carrier protein] reductase I: fabI. Alternatively: Hexadecanoyl-[acp] + NADP+ <=> trans-Hexadec-2-enoyl-[acp] + NADPH + H+ (R04970, EC 1.3.1.10, 1.3.1.104). Catalysed by enoyl-[acyl-carrier protein] reductase I: fabI; enoyl-[acyl-carrier protein] reductase III: fabL.

Reaction sequence 2 (genes listed for only part of it)
Step 1: Acetyl-CoA <=> Malonyl-CoA. ATP + Acetyl-CoA + HCO3- <=> ADP + Orthophosphate + Malonyl-CoA (R00742, EC 6.4.1.2). Catalysed by acetyl-CoA carboxylase, biotin carboxylase subunit: K8L98_10410, accC (K8L98_17335); acetyl-CoA carboxylase carboxyl transferase subunit alpha: accA (K8L98_19020); acetyl-CoA carboxylase carboxyl transferase subunit beta: accD (K8L98_19025); acetyl-CoA carboxylase biotin carboxyl carrier protein: K8L98_10415, accB (K8L98_17340).
Step 2: Malonyl-CoA => Malonyl-[acyl-carrier protein]. Malonyl-CoA + Acyl-carrier protein <=> CoA + Malonyl-[acyl-carrier protein] (R01626, EC 2.3.1.39). Catalysed by [acyl-carrier-protein] S-malonyltransferase: fabD (K8L98_10830).
Step 3: From the substrate of step 1: Acetyl-CoA => Acetyl-[acyl-carrier protein]. Reaction R01624. No gene is listed for this step.
Step 4: Acetyl-[acyl-carrier protein] + Malonyl-[acyl-carrier protein] => Acetoacetyl-[acp]. Reaction R04355 (fabF), as in step 1 of reaction sequence 1.
- Alternative to steps 3-4: Acetyl-CoA + Malonyl-[acyl-carrier protein] => Acetoacetyl-[acp]. Acetyl-CoA + Malonyl-[acyl-carrier protein] <=> Acetoacetyl-[acp] + CoA + CO2 (R10707, EC 2.3.1.180). Catalysed by 3-oxoacyl-[acyl-carrier-protein] synthase III: K8L98_05820.

Further reactions
- Hexadecanoic acid => Palmitoyl-CoA. ATP + Hexadecanoic acid + CoA <=> AMP + Palmitoyl-CoA + Diphosphate (R01280, EC 6.2.1.3). Catalysed by long-chain-fatty-acid---CoA ligase: K8L98_08085, K8L98_10065, K8L98_18785, K8L98_22150, K8L98_05185.
- Acyl-[acyl-carrier protein] + Malonyl-[acyl-carrier protein] => 3-Oxoacyl-[acyl-carrier protein]. Acyl-[acyl-carrier protein] + Malonyl-[acyl-carrier protein] <=> 3-Oxoacyl-[acyl-carrier protein] + CO2 + Acyl-carrier protein (R02768, EC 2.3.1.179). Catalysed by 3-oxoacyl-[acyl-carrier-protein] synthase II: fabF.
- 3-Oxoacyl-[acyl-carrier protein] <=> (3R)-3-Hydroxyacyl-[acyl-carrier protein]. (3R)-3-Hydroxyacyl-[acyl-carrier protein] + NADP+ <=> 3-Oxoacyl-[acyl-carrier protein] + NADPH + H+ (R02767, EC 1.1.1.100). Catalysed by 3-oxoacyl-[acyl-carrier protein] reductase: K8L98_06995, K8L98_09425, fabG, K8L98_11340, K8L98_13875, K8L98_14880, K8L98_19125, K8L98_23295.
- (3R)-3-Hydroxyacyl-[acyl-carrier protein] <=> trans-2,3-Dehydroacyl-[acyl-carrier protein]. (3R)-3-Hydroxyacyl-[acyl-carrier protein] <=> trans-2,3-Dehydroacyl-[acyl-carrier protein] + H2O (R10208, EC 4.2.1.59). Catalysed by 3-hydroxyacyl-[acyl-carrier-protein] dehydratase: fabZ.
- trans-2,3-Dehydroacyl-[acyl-carrier protein] <=> Acyl-[acyl-carrier protein]. Acyl-[acyl-carrier protein] + NAD+ <=> trans-2,3-Dehydroacyl-[acyl-carrier protein] + NADH + H+ (R01403, EC 1.3.1.9). Catalysed by enoyl-[acyl-carrier protein] reductase I: fabI.
- trans-2,3-Dehydroacyl-[acyl-carrier protein] <=> Acyl-[acyl-carrier protein]. Acyl-[acyl-carrier protein] + NADP+ <=> trans-2,3-Dehydroacyl-[acyl-carrier protein] + NADPH + H+ (R01404, EC 1.3.1.10, 1.3.1.104). Catalysed by enoyl-[acyl-carrier protein] reductase I: fabI; enoyl-[acyl-carrier protein] reductase III: fabL.
- Hexadecanoyl-[acp] + Malonyl-[acyl-carrier protein] => 3-Oxostearoyl-[acp]. Hexadecanoyl-[acp] + Malonyl-[acyl-carrier protein] <=> 3-Oxostearoyl-[acp] + Acyl-carrier protein + CO2 (R07762, EC 2.3.1.179). Catalysed by 3-oxoacyl-[acyl-carrier-protein] synthase II: fabF.
- 3-Oxostearoyl-[acp] <=> (3R)-3-Hydroxyoctadecanoyl-[acyl-carrier protein]. 3-Oxostearoyl-[acp] + NADPH + H+ <=> (3R)-3-Hydroxyoctadecanoyl-[acyl-carrier protein] + NADP+ (R07763, EC 1.1.1.100). Catalysed by 3-oxoacyl-[acyl-carrier protein] reductase: K8L98_06995, K8L98_09425, fabG, K8L98_11340, K8L98_13875, K8L98_14880, K8L98_19125, K8L98_23295.
- (3R)-3-Hydroxyoctadecanoyl-[acyl-carrier protein] <=> (2E)-Octadecenoyl-[acp]. (3R)-3-Hydroxyoctadecanoyl-[acyl-carrier protein] <=> (2E)-Octadecenoyl-[acp] + H2O (R07764, EC 2.3.1.-, 4.2.1.-). Catalysed by 3-hydroxyacyl-[acyl-carrier-protein] dehydratase: fabZ.
- (2E)-Octadecenoyl-[acp] <=> Octadecanoyl-[acyl-carrier protein]. (2E)-Octadecenoyl-[acp] + NADH + H+ <=> Octadecanoyl-[acyl-carrier protein] + NAD+ (R07765, EC 1.3.1.9). Catalysed by enoyl-[acyl-carrier protein] reductase I: fabI.
- Long-chain fatty acid => Long-chain acyl-CoA. ATP + Long-chain fatty acid + CoA <=> AMP + Diphosphate + Long-chain acyl-CoA (R00390, EC 6.2.1.3). Catalysed by long-chain-fatty-acid---CoA ligase: K8L98_08085, K8L98_10065, K8L98_18785, K8L98_22150, K8L98_05185.

Other genes on the map
- acpP (K8L98_10840): acyl carrier protein [K02078]

Name of this pathway: Fatty acid biosynthesis - Metabacillus dongyingensis
KEGG pathway mdg00061
Class: Metabolism > Lipid metabolism

Modules complete in this genome
- beta-Oxidation, acyl-CoA synthesis (M00086)
- Fatty acid biosynthesis, initiation (M00082)
- Fatty acid biosynthesis, elongation (M00083)
